Fatty acid biosynthesis - Flavonifractor plautii
KEGG pathway fpla00061
Organism: Flavonifractor plautii (Prokaryotes > Bacteria > Clostridia > Flavonifractor)
Derived from the reference map by orthology, which does not show that the pathway is active here.
Class: Metabolism > Lipid metabolism

## Fatty acid biosynthesis, elongation (module M00083, complete in this genome)
1. Acetyl-[acyl-carrier protein] + Malonyl-[acyl-carrier protein] => Acetoacetyl-[acp]. Acetyl-[acyl-carrier protein] + Malonyl-[acyl-carrier protein] <=> Acetoacetyl-[acp] + CO2 + Acyl-carrier protein (R04355, EC 2.3.1.179). Catalysed by 3-oxoacyl-[acyl-carrier-protein] synthase II: A4U99_11880.
2. Acetoacetyl-[acp] <=> (3R)-3-Hydroxybutanoyl-[acyl-carrier protein]. (3R)-3-Hydroxybutanoyl-[acyl-carrier protein] + NADP+ <=> Acetoacetyl-[acp] + NADPH + H+ (R04533, EC 1.1.1.100). Catalysed by 3-oxoacyl-[acyl-carrier protein] reductase: A4U99_06830, A4U99_11875, A4U99_17540.
3. (3R)-3-Hydroxybutanoyl-[acyl-carrier protein] <=> But-2-enoyl-[acyl-carrier protein]. (3R)-3-Hydroxybutanoyl-[acyl-carrier protein] <=> But-2-enoyl-[acyl-carrier protein] + H2O (R04428, EC 4.2.1.59). Catalysed by 3-hydroxyacyl-[acyl-carrier-protein] dehydratase: A4U99_00490, A4U99_11885.
4. But-2-enoyl-[acyl-carrier protein] <=> Butyryl-[acp]. Butyryl-[acp] + NAD+ <=> But-2-enoyl-[acyl-carrier protein] + NADH + H+ (R04429, EC 1.3.1.9). Catalysed by enoyl-[acyl-carrier protein] reductase II: A4U99_11865.
5. Butyryl-[acp] + Malonyl-[acyl-carrier protein] => 3-Oxohexanoyl-[acp]. Butyryl-[acp] + Malonyl-[acyl-carrier protein] <=> 3-Oxohexanoyl-[acp] + CO2 + Acyl-carrier protein (R04952, EC 2.3.1.179). Catalysed by 3-oxoacyl-[acyl-carrier-protein] synthase II: A4U99_11880.
6. 3-Oxohexanoyl-[acp] <=> (3R)-3-Hydroxyhexanoyl-[acyl-carrier protein]. (3R)-3-Hydroxyhexanoyl-[acyl-carrier protein] + NADP+ <=> 3-Oxohexanoyl-[acp] + NADPH + H+ (R04953, EC 1.1.1.100). Catalysed by 3-oxoacyl-[acyl-carrier protein] reductase: A4U99_06830, A4U99_11875, A4U99_17540.
7. (3R)-3-Hydroxyhexanoyl-[acyl-carrier protein] <=> trans-Hex-2-enoyl-[acp]. (3R)-3-Hydroxyhexanoyl-[acyl-carrier protein] <=> trans-Hex-2-enoyl-[acp] + H2O (R04954, EC 4.2.1.59). Catalysed by 3-hydroxyacyl-[acyl-carrier-protein] dehydratase: A4U99_00490, A4U99_11885.
8. trans-Hex-2-enoyl-[acp] <=> Hexanoyl-[acp]. Hexanoyl-[acp] + NAD+ <=> trans-Hex-2-enoyl-[acp] + NADH + H+ (R04955, EC 1.3.1.9). Catalysed by enoyl-[acyl-carrier protein] reductase II: A4U99_11865.
9. Hexanoyl-[acp] + Malonyl-[acyl-carrier protein] => 3-Oxooctanoyl-[acp]. Hexanoyl-[acp] + Malonyl-[acyl-carrier protein] <=> 3-Oxooctanoyl-[acp] + CO2 + Acyl-carrier protein (R04957, EC 2.3.1.179). Catalysed by 3-oxoacyl-[acyl-carrier-protein] synthase II: A4U99_11880.
10. 3-Oxooctanoyl-[acp] <=> (3R)-3-Hydroxyoctanoyl-[acyl-carrier protein]. (3R)-3-Hydroxyoctanoyl-[acyl-carrier protein] + NADP+ <=> 3-Oxooctanoyl-[acp] + NADPH + H+ (R04536, EC 1.1.1.100). Catalysed by 3-oxoacyl-[acyl-carrier protein] reductase: A4U99_06830, A4U99_11875, A4U99_17540.
11. (3R)-3-Hydroxyoctanoyl-[acyl-carrier protein] <=> trans-Oct-2-enoyl-[acp]. (3R)-3-Hydroxyoctanoyl-[acyl-carrier protein] <=> trans-Oct-2-enoyl-[acp] + H2O (R04537, EC 4.2.1.59). Catalysed by 3-hydroxyacyl-[acyl-carrier-protein] dehydratase: A4U99_00490, A4U99_11885.
12. trans-Oct-2-enoyl-[acp] <=> Octanoyl-[acp]. Octanoyl-[acp] + NAD+ <=> trans-Oct-2-enoyl-[acp] + NADH + H+ (R04958, EC 1.3.1.9). Catalysed by enoyl-[acyl-carrier protein] reductase II: A4U99_11865.
13. Octanoyl-[acp] + Malonyl-[acyl-carrier protein] => 3-Oxodecanoyl-[acp]. Octanoyl-[acp] + Malonyl-[acyl-carrier protein] <=> 3-Oxodecanoyl-[acp] + CO2 + Acyl-carrier protein (R04960, EC 2.3.1.179). Catalysed by 3-oxoacyl-[acyl-carrier-protein] synthase II: A4U99_11880.
14. 3-Oxodecanoyl-[acp] <=> (3R)-3-Hydroxydecanoyl-[acyl-carrier protein]. (3R)-3-Hydroxydecanoyl-[acyl-carrier protein] + NADP+ <=> 3-Oxodecanoyl-[acp] + NADPH (R04534, EC 1.1.1.100). Catalysed by 3-oxoacyl-[acyl-carrier protein] reductase: A4U99_06830, A4U99_11875, A4U99_17540.
15. (3R)-3-Hydroxydecanoyl-[acyl-carrier protein] <=> trans-Dec-2-enoyl-[acp]. (3R)-3-Hydroxydecanoyl-[acyl-carrier protein] <=> trans-Dec-2-enoyl-[acp] + H2O (R04535, EC 4.2.1.59). Catalysed by 3-hydroxyacyl-[acyl-carrier-protein] dehydratase: A4U99_00490, A4U99_11885.
16. trans-Dec-2-enoyl-[acp] <=> Decanoyl-[acp]. Decanoyl-[acp] + NAD+ <=> trans-Dec-2-enoyl-[acp] + NADH + H+ (R04961, EC 1.3.1.9). Catalysed by enoyl-[acyl-carrier protein] reductase II: A4U99_11865.
17. Decanoyl-[acp] + Malonyl-[acyl-carrier protein] => 3-Oxododecanoyl-[acp]. Decanoyl-[acp] + Malonyl-[acyl-carrier protein] <=> 3-Oxododecanoyl-[acp] + CO2 + Acyl-carrier protein (R04963, EC 2.3.1.179). Catalysed by 3-oxoacyl-[acyl-carrier-protein] synthase II: A4U99_11880.
18. 3-Oxododecanoyl-[acp] <=> (3R)-3-Hydroxydodecanoyl-[acyl-carrier protein]. (3R)-3-Hydroxydodecanoyl-[acyl-carrier protein] + NADP+ <=> 3-Oxododecanoyl-[acp] + NADPH + H+ (R04964, EC 1.1.1.100). Catalysed by 3-oxoacyl-[acyl-carrier protein] reductase: A4U99_06830, A4U99_11875, A4U99_17540.
19. (3R)-3-Hydroxydodecanoyl-[acyl-carrier protein] <=> trans-Dodec-2-enoyl-[acp]. (3R)-3-Hydroxydodecanoyl-[acyl-carrier protein] <=> trans-Dodec-2-enoyl-[acp] + H2O (R04965, EC 4.2.1.59). Catalysed by 3-hydroxyacyl-[acyl-carrier-protein] dehydratase: A4U99_00490, A4U99_11885.
20. trans-Dodec-2-enoyl-[acp] <=> Dodecanoyl-[acyl-carrier protein]. Dodecanoyl-[acyl-carrier protein] + NAD+ <=> trans-Dodec-2-enoyl-[acp] + NADH + H+ (R04724, EC 1.3.1.9). Catalysed by enoyl-[acyl-carrier protein] reductase II: A4U99_11865.
21. Dodecanoyl-[acyl-carrier protein] + Malonyl-[acyl-carrier protein] => 3-Oxotetradecanoyl-[acp]. Dodecanoyl-[acyl-carrier protein] + Malonyl-[acyl-carrier protein] <=> 3-Oxotetradecanoyl-[acp] + CO2 + Acyl-carrier protein (R04726, EC 2.3.1.179). Catalysed by 3-oxoacyl-[acyl-carrier-protein] synthase II: A4U99_11880.
22. 3-Oxotetradecanoyl-[acp] <=> (3R)-3-Hydroxytetradecanoyl-[acyl-carrier protein]. (3R)-3-Hydroxytetradecanoyl-[acyl-carrier protein] + NADP+ <=> 3-Oxotetradecanoyl-[acp] + NADPH + H+ (R04566, EC 1.1.1.100). Catalysed by 3-oxoacyl-[acyl-carrier protein] reductase: A4U99_06830, A4U99_11875, A4U99_17540.
23. (3R)-3-Hydroxytetradecanoyl-[acyl-carrier protein] <=> trans-Tetradec-2-enoyl-[acp]. (3R)-3-Hydroxytetradecanoyl-[acyl-carrier protein] <=> trans-Tetradec-2-enoyl-[acp] + H2O (R04568, EC 4.2.1.59). Catalysed by 3-hydroxyacyl-[acyl-carrier-protein] dehydratase: A4U99_00490, A4U99_11885.
24. trans-Tetradec-2-enoyl-[acp] <=> Tetradecanoyl-[acp]. Tetradecanoyl-[acp] + NAD+ <=> trans-Tetradec-2-enoyl-[acp] + NADH + H+ (R04966, EC 1.3.1.9). Catalysed by enoyl-[acyl-carrier protein] reductase II: A4U99_11865.
25. Tetradecanoyl-[acp] + Malonyl-[acyl-carrier protein] => 3-Oxohexadecanoyl-[acp]. Tetradecanoyl-[acp] + Malonyl-[acyl-carrier protein] <=> 3-Oxohexadecanoyl-[acp] + CO2 + Acyl-carrier protein (R04968, EC 2.3.1.179). Catalysed by 3-oxoacyl-[acyl-carrier-protein] synthase II: A4U99_11880.
26. 3-Oxohexadecanoyl-[acp] <=> (3R)-3-Hydroxypalmitoyl-[acyl-carrier protein]. (3R)-3-Hydroxypalmitoyl-[acyl-carrier protein] + NADP+ <=> 3-Oxohexadecanoyl-[acp] + NADPH + H+ (R04543, EC 1.1.1.100). Catalysed by 3-oxoacyl-[acyl-carrier protein] reductase: A4U99_06830, A4U99_11875, A4U99_17540.
27. (3R)-3-Hydroxypalmitoyl-[acyl-carrier protein] <=> trans-Hexadec-2-enoyl-[acp]. (3R)-3-Hydroxypalmitoyl-[acyl-carrier protein] <=> trans-Hexadec-2-enoyl-[acp] + H2O (R04544, EC 4.2.1.59). Catalysed by 3-hydroxyacyl-[acyl-carrier-protein] dehydratase: A4U99_00490, A4U99_11885.
28. trans-Hexadec-2-enoyl-[acp] <=> Hexadecanoyl-[acp]. Hexadecanoyl-[acp] + NAD+ <=> trans-Hexadec-2-enoyl-[acp] + NADH + H+ (R04969, EC 1.3.1.9). Catalysed by enoyl-[acyl-carrier protein] reductase II: A4U99_11865.

## Fatty acid biosynthesis, initiation (module M00082, complete in this genome)
1. Acetyl-CoA <=> Malonyl-CoA. ATP + Acetyl-CoA + HCO3- <=> ADP + Orthophosphate + Malonyl-CoA (R00742, EC 6.4.1.2). Catalysed by acetyl-CoA carboxylase, biotin carboxylase subunit: A4U99_11845; acetyl-CoA carboxylase carboxyl transferase subunit alpha: A4U99_11855; acetyl-CoA carboxylase carboxyl transferase subunit beta: A4U99_11850; acetyl-CoA carboxylase biotin carboxyl carrier protein: A4U99_11840.
2. Malonyl-CoA => Malonyl-[acyl-carrier protein]. Malonyl-CoA + Acyl-carrier protein <=> CoA + Malonyl-[acyl-carrier protein] (R01626, EC 2.3.1.39). Catalysed by [acyl-carrier-protein] S-malonyltransferase: A4U99_11870.
3. From the substrate of step 1: Acetyl-CoA => Acetyl-[acyl-carrier protein]. Reaction R01624. No gene is listed for this step.
4. Acetyl-[acyl-carrier protein] + Malonyl-[acyl-carrier protein] => Acetoacetyl-[acp]. Reaction R04355 (A4U99_11880), as in step 1 of module M00083.
- Alternative to steps 3-4: Acetyl-CoA + Malonyl-[acyl-carrier protein] => Acetoacetyl-[acp]. Acetyl-CoA + Malonyl-[acyl-carrier protein] <=> Acetoacetyl-[acp] + CoA + CO2 (R10707, EC 2.3.1.180). Catalysed by 3-oxoacyl-[acyl-carrier-protein] synthase III: A4U99_11860.

## Further reactions
- Hexadecanoic acid => Palmitoyl-CoA. ATP + Hexadecanoic acid + CoA <=> AMP + Palmitoyl-CoA + Diphosphate (R01280, EC 6.2.1.3). Catalysed by long-chain-fatty-acid---CoA ligase: A4U99_00525.
- Acyl-[acyl-carrier protein] + Malonyl-[acyl-carrier protein] => 3-Oxoacyl-[acyl-carrier protein]. Acyl-[acyl-carrier protein] + Malonyl-[acyl-carrier protein] <=> 3-Oxoacyl-[acyl-carrier protein] + CO2 + Acyl-carrier protein (R02768, EC 2.3.1.179). Catalysed by 3-oxoacyl-[acyl-carrier-protein] synthase II: A4U99_11880.
- 3-Oxoacyl-[acyl-carrier protein] <=> (3R)-3-Hydroxyacyl-[acyl-carrier protein]. (3R)-3-Hydroxyacyl-[acyl-carrier protein] + NADP+ <=> 3-Oxoacyl-[acyl-carrier protein] + NADPH + H+ (R02767, EC 1.1.1.100). Catalysed by 3-oxoacyl-[acyl-carrier protein] reductase: A4U99_06830, A4U99_11875, A4U99_17540.
- (3R)-3-Hydroxyacyl-[acyl-carrier protein] <=> trans-2,3-Dehydroacyl-[acyl-carrier protein]. (3R)-3-Hydroxyacyl-[acyl-carrier protein] <=> trans-2,3-Dehydroacyl-[acyl-carrier protein] + H2O (R10208, EC 4.2.1.59). Catalysed by 3-hydroxyacyl-[acyl-carrier-protein] dehydratase: A4U99_00490, A4U99_11885.
- trans-2,3-Dehydroacyl-[acyl-carrier protein] <=> Acyl-[acyl-carrier protein]. Acyl-[acyl-carrier protein] + NAD+ <=> trans-2,3-Dehydroacyl-[acyl-carrier protein] + NADH + H+ (R01403, EC 1.3.1.9). Catalysed by enoyl-[acyl-carrier protein] reductase II: A4U99_11865.
- Hexadecanoyl-[acp] + Malonyl-[acyl-carrier protein] => 3-Oxostearoyl-[acp]. Hexadecanoyl-[acp] + Malonyl-[acyl-carrier protein] <=> 3-Oxostearoyl-[acp] + Acyl-carrier protein + CO2 (R07762, EC 2.3.1.179). Catalysed by 3-oxoacyl-[acyl-carrier-protein] synthase II: A4U99_11880.
- 3-Oxostearoyl-[acp] <=> (3R)-3-Hydroxyoctadecanoyl-[acyl-carrier protein]. 3-Oxostearoyl-[acp] + NADPH + H+ <=> (3R)-3-Hydroxyoctadecanoyl-[acyl-carrier protein] + NADP+ (R07763, EC 1.1.1.100). Catalysed by 3-oxoacyl-[acyl-carrier protein] reductase: A4U99_06830, A4U99_11875, A4U99_17540.
- (3R)-3-Hydroxyoctadecanoyl-[acyl-carrier protein] <=> (2E)-Octadecenoyl-[acp]. (3R)-3-Hydroxyoctadecanoyl-[acyl-carrier protein] <=> (2E)-Octadecenoyl-[acp] + H2O (R07764, EC 2.3.1.-, 4.2.1.-). Catalysed by 3-hydroxyacyl-[acyl-carrier-protein] dehydratase: A4U99_00490, A4U99_11885.
- (2E)-Octadecenoyl-[acp] <=> Octadecanoyl-[acyl-carrier protein]. (2E)-Octadecenoyl-[acp] + NADH + H+ <=> Octadecanoyl-[acyl-carrier protein] + NAD+ (R07765, EC 1.3.1.9). Catalysed by enoyl-[acyl-carrier protein] reductase II: A4U99_11865.
- Long-chain fatty acid => Long-chain acyl-CoA. ATP + Long-chain fatty acid + CoA <=> AMP + Diphosphate + Long-chain acyl-CoA (R00390, EC 6.2.1.3). Catalysed by long-chain-fatty-acid---CoA ligase: A4U99_00525.

## Compounds on the reference map, across all species
Acetyl-CoA; Malonyl-CoA; Palmitoyl-CoA; Acyl-[acyl-carrier protein]; Acyl-carrier protein; Hexadecanoic acid; Malonate; Long-chain fatty acid; 3-Oxoacyl-[acyl-carrier protein]; trans-2,3-Dehydroacyl-[acyl-carrier protein]; (9Z)-Octadecenoic acid; Oleoyl-[acyl-carrier protein]; Malonyl-[acyl-carrier protein]; (3R)-3-Hydroxyacyl-[acyl-carrier protein]; Octadecanoic acid; Decanoic acid; Dodecanoic acid; Long-chain acyl-CoA; Acetyl-[acyl-carrier protein]; Octadecanoyl-[acyl-carrier protein]; cis-Dec-3-enoyl-[acp]; But-2-enoyl-[acyl-carrier protein]; (3R)-3-Hydroxybutanoyl-[acyl-carrier protein]; (3R)-3-Hydroxydecanoyl-[acyl-carrier protein]; (3R)-3-Hydroxyoctanoyl-[acyl-carrier protein]; (3R)-3-Hydroxypalmitoyl-[acyl-carrier protein]; (3R)-3-Hydroxytetradecanoyl-[acyl-carrier protein]; Dodecanoyl-[acyl-carrier protein]; Acetoacetyl-[acp]; Butyryl-[acp]; 3-Oxohexanoyl-[acp]; (3R)-3-Hydroxyhexanoyl-[acyl-carrier protein]; trans-Hex-2-enoyl-[acp]; Hexanoyl-[acp]; 3-Oxooctanoyl-[acp]; trans-Oct-2-enoyl-[acp]; Octanoyl-[acp]; 3-Oxodecanoyl-[acp]; trans-Dec-2-enoyl-[acp]; Decanoyl-[acp]; 3-Oxododecanoyl-[acp]; (3R)-3-Hydroxydodecanoyl-[acyl-carrier protein]; trans-Dodec-2-enoyl-[acp]; 3-Oxotetradecanoyl-[acp]; trans-Tetradec-2-enoyl-[acp]; Tetradecanoyl-[acp]; 3-Oxohexadecanoyl-[acp]; trans-Hexadec-2-enoyl-[acp]; Hexadecanoyl-[acp]; Octanoic acid; Tetradecanoic acid; (9Z)-Hexadecenoic acid; 3-Oxostearoyl-[acp]; (3R)-3-Hydroxyoctadecanoyl-[acyl-carrier protein]; (2E)-Octadecenoyl-[acp]; Hexadecenoyl-[acyl-carrier protein]; Long-chain acyl-[acyl-carrier protein]; n-7 Unsaturated acyl-[acyl-carrier protein]

## Modules complete in this genome
- beta-Oxidation, acyl-CoA synthesis (M00086)
- Fatty acid biosynthesis, initiation (M00082)
- Fatty acid biosynthesis, elongation (M00083)

## Related pathways
- Citrate cycle (TCA cycle); Fatty acid degradation; beta-Alanine metabolism; Glycerolipid metabolism; Glycerophospholipid metabolism; Pyruvate metabolism; Lipoic acid metabolism
